MapMan bin: Cell cycle organisation > DNA replication > elongation > DNA polymerase epsilon complex
Species: Dioscorea dumetorum
Database: MapMan bin assignment (PLAZA 5.0)
Identifier: 13.2.3.3
Parent bin: Cell cycle organisation > DNA replication > elongation
Child terms with annotated genes: Cell cycle organisation > DNA replication > elongation > DNA polymerase epsilon complex > catalytic component POL2/POLE1 (1); Cell cycle organisation > DNA replication > elongation > DNA polymerase epsilon complex > non-catalytic component Dpb2 (2); Cell cycle organisation > DNA replication > elongation > DNA polymerase epsilon complex > non-catalytic component Dpb4 (3)

Cell cycle organisation > DNA replication > elongation > DNA polymerase epsilon complex > catalytic component POL2/POLE1 (1):
- DDU739G0387

Cell cycle organisation > DNA replication > elongation > DNA polymerase epsilon complex > non-catalytic component Dpb2 (2):
DDU782G0012 DDU440G0239

Cell cycle organisation > DNA replication > elongation > DNA polymerase epsilon complex > non-catalytic component Dpb4 (3):
- DDU521G0476
- DDU697G0007
- DDU879G0052
